Pathway: Biosynthesis of unsaturated fatty acids - Rhodoferax koreensis
KEGG pathway rhy01040
Organism: Rhodoferax koreensis (Prokaryotes > Bacteria > Betaproteobacteria > Rhodoferax)
Genes are placed on KEGG's reference pathway by orthology. The organism may not use every step.
Class: Metabolism > Lipid metabolism

Reactions
* Palmitoyl-CoA => Hexadecanoic acid. Palmitoyl-CoA + H2O <=> CoA + Hexadecanoic acid (R01274, EC 3.1.2.2, 3.1.2.-). Catalysed by acyl-CoA thioesterase I: RD110_18175; acyl-CoA thioesterase: RD110_03905.
* Stearoyl-CoA => Oleoyl-CoA. Stearoyl-CoA + 2 Ferrocytochrome b5 + Oxygen + 2 H+ <=> Oleoyl-CoA + 2 Ferricytochrome b5 + 2 H2O (R02222, EC 1.14.19.1). Catalysed by stearoyl-CoA desaturase (Delta-9 desaturase): RD110_19200.
* Palmitoyl-CoA => Palmitoleoyl-CoA. Palmitoyl-CoA + 2 Ferrocytochrome b5 + Oxygen + 2 H+ <=> Palmitoleoyl-CoA + 2 Ferricytochrome b5 + 2 H2O (R12173, EC 1.14.19.1). Catalysed by stearoyl-CoA desaturase (Delta-9 desaturase): RD110_19200.

Compounds on the reference map, across all species
Palmitoyl-CoA; Arachidonate; Hexadecanoic acid; Stearoyl-CoA; Oleoyl-CoA; (9Z)-Octadecenoic acid; Oleoyl-[acyl-carrier protein]; Octadecanoic acid; Linoleate; Eicosanoyl-CoA; Linoleoyl-CoA; Arachidonyl-CoA; gamma-Linolenoyl-CoA; Dihomo-gamma-linolenate; 8,11,14-Eicosatrienoyl-CoA; Octadecanoyl-[acyl-carrier protein]; Hexadecanoyl-[acp]; Icosanoic acid; (6Z,9Z,12Z)-Octadecatrienoic acid; (9Z,12Z,15Z)-Octadecatrienoic acid; (5Z,8Z,11Z,14Z,17Z)-Icosapentaenoic acid; (4Z,7Z,10Z,13Z,16Z,19Z)-Docosahexaenoic acid; Docosanoic acid; Erucic acid; Tetracosanoic acid; (15Z)-Tetracosenoic acid; Linoleoyl-[acyl-carrier protein]; alpha-Linolenoyl-ACP; (9Z,12Z,15Z)-Octadecatrienoyl-CoA; (6Z,9Z,12Z,15Z)-Octadecatetraenoyl-CoA; (8Z,11Z,14Z,17Z)-Icosatetraenoyl-CoA; (5Z,8Z,11Z,14Z,17Z)-Icosapentaenoyl-CoA; (7Z,10Z,13Z,16Z,19Z)-Docosapentaenoyl-CoA; (9Z,12Z,15Z,18Z,21Z)-Tetracosapentaenoyl-CoA; (6Z,9Z,12Z,15Z,18Z,21Z)-Tetracosahexaenoyl-CoA; (4Z,7Z,10Z,13Z,16Z,19Z)-Docosahexaenoyl-CoA; (7Z,10Z,13Z,16Z)-Docosatetraenoyl-CoA; (9Z,12Z,15Z,18Z)-Tetracosatetraenoyl-CoA; (6Z,9Z,12Z,15Z,18Z)-Tetracosapentaenoyl-CoA; (4Z,7Z,10Z,13Z,16Z)-Docosapentaenoyl-CoA; (11Z,14Z,17Z)-Icosatrienoyl-CoA; (11Z,14Z)-Icosadienoyl-CoA; (7Z,10Z,13Z,16Z,19Z)-Docosapentaenoic acid; Icosatrienoic acid; Icosadienoic acid; Icosenoic acid; Adrenic acid; Docosanoyl-CoA; Tetracosanoyl-CoA; Icosenoyl-CoA; Docosenoyl-CoA; Tetracosenoyl-CoA; (13Z,16Z)-Docosadienoic acid; (13Z,16Z)-Docosadienoyl-CoA; Ximenoyl-CoA; Palmitoleoyl-CoA; Cerotoyl-CoA; Montanoyl-CoA; (6Z,9Z)-Octadecadienoyl-CoA; (8Z,11Z)-Icosadienoyl-CoA; (5Z,8Z,11Z)-Icosatrienoyl-CoA; (7Z,10Z,13Z)-Docosatrienoyl-CoA; Sapienoyl-CoA; cis-Vaccenoyl-CoA; Paullinoyl-CoA; (11Z,14Z,17Z,20Z,23Z)-Hexacosapentaenoyl-CoA; (13Z,16Z,19Z,22Z,25Z)-Octacosapentaenoyl-CoA; (8Z,11Z,14Z,17Z,20Z,23Z)-Hexacosahexaenoyl-CoA; (10Z,13Z,16Z,19Z,22Z,25Z)-Octacosahexaenoyl-CoA; (11Z,14Z,17Z,20Z)-Hexacosatetraenoyl-CoA; (13Z,16Z,19Z,22Z)-Octacosatetraenoyl-CoA; (8Z,11Z,14Z,17Z,20Z)-Hexacosapentaenoyl-CoA; (10Z,13Z,16Z,19Z,22Z)-Octacosapentaenoyl-CoA; (6Z,9Z)-Hexadecadienoyl-CoA
